LPS lipid A biosynthesis in Novosphingobium lindaniclasticum LE124

Class: Bacterial outer membrane biogenesis. Proteins placed by automatic annotation (unreviewed entries).

Member: UDP-N-acetylglucosamine diphosphorylase (EC 2.7.7.23); glucosamine-1-phosphate N-acetyltransferase (EC 2.3.1.157). Genes: glmU (L284_20670, T0GY94)
  N-acetyl-alpha-D-glucosamine 1-phosphate + UTP + H(+) = UDP-N-acetyl-alpha-D-glucosamine + diphosphate [RHEA:13509]
  alpha-D-glucosamine 1-phosphate + acetyl-CoA = N-acetyl-alpha-D-glucosamine 1-phosphate + CoA + H(+) [RHEA:13725]
